Organism: Rhizopogon vesiculosus. Proteins placed by automatic annotation (unreviewed entries).

Other members. Genes: AZE42_09194 (A0A1J8Q475), AZE42_00576 (A0A1J8Q8K2), AZE42_02830 (A0A1J8QDC3)

Pathway: oxidative phosphorylation (energy metabolism) in Rhizopogon vesiculosus.
